Pathway: Nucleotide excision repair - Mycobacterium ostraviense
KEGG pathway mot03420
Organism: Mycobacterium ostraviense (Prokaryotes > Bacteria > Actinomycetota > Mycobacterium)
The steps and any description are KEGG's general ones. This genome's genes are matched to them by orthology.
Only part of this genome's gene assignments is listed here.
Class: Genetic Information Processing > Replication and repair

Nucleotide excision repair (NER) is a mechanism to recognize and repair bulky DNA damage caused by compounds, environmental carcinogens, and exposure to UV-light. In humans hereditary defects in the NER pathway are linked to at least three diseases: xeroderma pigmentosum (XP), Cockayne syndrome (CS), and trichothiodystrophy (TTD). The repair of damaged DNA involves at least 30 polypeptides within two different sub-pathways of NER known as transcription-coupled repair (TCR-NER) and global genome repair (GGR-NER). TCR refers to the expedited repair of lesions located in the actively transcribed strand of genes by RNA polymerase II (RNAP II). In GGR-NER the first step of damage recognition involves XPC-hHR23B complex together with XPE complex (in prokaryotes, uvrAB complex). The following steps of GGR-NER and TCR-NER are similar.

Genes:
* ligA (LTS72_16665): DNA ligase (NAD+) [K01972; EC 6.5.1.2]
* polA (LTS72_12125): DNA polymerase I [K02335; EC 2.7.7.7]
* LTS72_18460: ATP-dependent DNA helicase UvrD2 [K03657; EC 5.6.2.4]
* uvrA (LTS72_12020): excinuclease ABC subunit A [K03701]
* uvrB (LTS72_12055): excinuclease ABC subunit B [K03702]
* uvrC (LTS72_13290): excinuclease ABC subunit C [K03703]
* mfd (LTS72_02930): transcription-repair coupling factor (superfamily II helicase) [K03723; EC 5.6.2.4]
